Organism: Martelella endophytica. Proteins placed by automatic annotation (unreviewed entries).

Other members. Genes: TM49_15555 (A0A0D5LRA4), TM49_15635 (A0A0D5LS28), TM49_15630 (A0A0D5LWD5)

Pathway: Fe-Mo cofactor biosynthesis (cofactor biosynthesis) in Martelella endophytica.
